Lipoprotein biosynthesis (signal peptide cleavage) in Ideonella dechloratans

Class: Protein modification. Proteins placed by automatic annotation (unreviewed entries).

Other members. Genes: lspA (F7Q92_08510, A0A643FEG4)
